Organism: Brassica rapa
Source: MapMan bin assignment (PLAZA 5.0)

Genes assigned to this bin (5):
BraA01t04281Z BraA05t22714Z BraA09t37332Z BraA03t12754Z BraA09t38583Z

MapMan bin: Vesicle trafficking > Golgi-ER retrograde trafficking > Coat protein I (COPI) coatomer machinery > coat protein complex > cargo adaptor F-subcomplex > subunit zeta
Identifier: 22.2.1.1.4.4
Parent bin: Vesicle trafficking > Golgi-ER retrograde trafficking > Coat protein I (COPI) coatomer machinery > coat protein complex > cargo adaptor F-subcomplex
